Pathway: Biosynthesis of type II polyketide products - Streptantibioticus cattleyicolor NRRL 8057 = DSM 46488
KEGG pathway scy01057
Organism: Streptantibioticus cattleyicolor NRRL 8057 = DSM 46488 (Prokaryotes > Bacteria > Actinomycetota > Streptantibioticus)
The steps and any description are KEGG's general ones. This genome's genes are matched to them by orthology.
Class: Metabolism > Metabolism of terpenoids and polyketides

Reactions:
Tetracycline => Chlortetracycline. Tetracycline + FADH2 + Cl- + Oxygen + H+ <=> Chlortetracycline + FAD + 2 H2O (R11478, EC 1.14.19.49). Catalysed by tetracycline 7-halogenase / FADH2 O2-dependent halogenase: SCATT_55980.
Octaketide bicyclic intermediate => (S)-Chiral alcohol. Octaketide bicyclic intermediate + NADPH + H+ <=> (S)-Chiral alcohol + NADP+ (R09306, EC 1.1.1.-). Catalysed by ketoreductase RED1: SCATT_p09860.
(S)-Chiral alcohol <=> (S)-Hemiketal (R09307). Catalysed by ketoreductase RED1: SCATT_p09860.
(S)-Hemiketal => (S)-DNPA. (S)-Hemiketal <=> (S)-DNPA + H2O (R09308, EC 4.2.1.-). Catalysed by ketoreductase RED1: SCATT_p09860.

Compounds on the reference map, across all species:
FMN; Doxorubicin; Reduced FMN; Daunorubicin; Anhydrotetracycline; 5a,11a-Dehydrotetracycline; Tetracycline; Chlortetracycline; Oxytetracycline; 4-Keto-anhydrotetracycline; 4-Hydroxy-6-methylpretetramide; 6-Methylpretetramide; 4-Amino-anhydrotetracycline; Actinorhodin; Granaticin; Tetracenomycin C; Tetracenomycin F2; Tetracenomycin F1; Tetracenomycin D3; Tetracenomycin B3; Tetracenomycin E; Tetracenomycin A2; Tetracenomycin F1 methylester; Decarboxytetracenomycin F1; Tetracenomycin D3 methylester; Tetracenomycin D1; Tetracenomycin B1; Tetracenomycin B2; 8-Demethyltetracenomycin C; Tetracenomycin X; Elloramycin A; 4-Demethylpremithramycinone; Premithramycinone; Premithramycin A1; Premithramycin A2'; Premithramycin A3'; Premithramycin A3; Premithramycin B; Mithramycin; Dehydrorabelomycin; Kinobscurinone; Stealthin C; Prekinamycin; Kinamycin D; Jadomycin B; Tetrangomycin; Tetrangulol; 8-O-Methyltetrangulol; 19-Hydroxytetrangulol; 19-Hydroxy-8-O-methyltetrangulol; PD116740; Rabelomycin; Urdamycinone B; 100-1; Urdamycin B; 104-2; 100-2; 124-1; Urdamycinone F; Urdamycin F; Aquayamycin; Urdamycin A; Urdamycin G; Methyl nogalonate; Nogalonate; Auraviketone; Dihydro-NAME; Auramycinone; 12-Deoxyaklanonic acid; Aklanonate; Methyl aklanonate; Aklaviketone; Aklavinone; epsilon-Rhodomycinone; Rhodomycin D; 10-Carboxy-13-deoxycarminomycin; 13-Deoxycarminomycin; 13-Deoxydaunorubicin; 13-Dihydrodaunorubicin; 13-Dihydrocarminomycin; Carminomycin; (13S)-13-Dihydrodaunorubicin; (S)-DNPA; 6-Deoxydihydrokalafungin; Dihydrokalafungin; Medermycin; Fridamycin E; Nonaketamide monocyclic intermediate; Nonaketamide tricyclic intermediate; Pretetramid; 5a,11a-Dehydrooxytetracycline; 7,9,12-Octaketide intermediate 3; 7,9,12-Decaketide intermediate 3; 7,9,12-Decaketide intermediate 6; 7,12-Decaketide intermediate 1; 9,14-Decaketide intermediate 1; Octaketide bicyclic intermediate; (S)-Chiral alcohol; (R)-Chiral alcohol; (S)-Hemiketal; (R)-Hemiketal; DHKred-OH; Dihydrogranaticin; Dihydrokalafungin dihydroquinone form; Deoxynogalonate; Nogalaviketone; Nogalavinone; 1-OH-Nogalamycinone; Nogalamycin; Aclacinomycin T; Aclacinomycin S; Aclacinomycin N; Aclacinomycin A; Aclacinomycin Y; epsilon-Rhodomycin T; 15-Demethoxy-epsilon-rhodomycin; beta-Rhodomycin; UWM6; 2,3-Dehydro-UWM6; Jadomycin A; C1'-C9-Glycosylated UWM6; 11-Deoxylandomycinone; Landomycin H; Landomycin D; Landomycin E; Decaketide tricyclic intermediate; 3A-Deolivosylpremithramycin B; Mithramycin DK; 8-D-Olivosyl-landomycin; Landomycin A; Landomycin B; Landomycin J; (R)-DNPA; 15-Demethylaclacinomycin T; 8-Demethyl-8-alpha-L-rhamnosyltetracenomycin C; 8-Demethyl-8-(2-O-methyl-alpha-L-rhamnosyl)tetracenomycin C; 8-Demethyl-8-(2,3-di-O-methyl-alpha-L-rhamnosyl)tetracenomycin C; 8-Demethyl-8-(2,3,4-tri-O-methyl-alpha-L-rhamnosyl)tetracenomycin C
